# Cell cycle organisation > organellar DNA replication

Organism: Trochodendron aralioides
Source: MapMan bin assignment (PLAZA 5.0)

Cell cycle organisation > organellar DNA replication > DNA polymerase (POP) (5):
TAR624G0017, TAR624G0080, TAR624G0632, TAR626G0592, TAR626G0663

Cell cycle organisation > organellar DNA replication > DNA gyrase complex (2):
- TAR633G2703
- TAR636G2487

Cell cycle organisation > organellar DNA replication > type-Ia DNA topoisomerase (1):
- TAR629G0385

Cell cycle organisation > organellar DNA replication > single-stranded DNA (ssDNA) maintenance (7):
- TAR365G0680
- TAR371G1106
- TAR625G0076
- TAR625G0703
- TAR629G0134
- TAR636G3096
- TAR636G3513

Cell cycle organisation > organellar DNA replication > RNA primer removal (2):
TAR362G0104, TAR381G0932

Cell cycle organisation > organellar DNA replication > DNA recombination (6):
TAR374G0396, TAR376G0731, TAR381G0145, TAR622G0268, TAR628G0006, TAR633G2508

Cell cycle organisation > organellar DNA replication > genome stability maintenance (10):
- TAR365G1143
- TAR622G0136
- TAR622G0787
- TAR626G1508
- TAR626G1529
- TAR626G1659
- TAR629G0305
- TAR629G2312
- TAR633G2298
- TAR636G2762

Identifier: 13.5
Parent bin: Cell cycle organisation
Child terms with annotated genes: Cell cycle organisation > organellar DNA replication > DNA polymerase (POP) (5); Cell cycle organisation > organellar DNA replication > DNA gyrase complex (2); Cell cycle organisation > organellar DNA replication > type-Ia DNA topoisomerase (1); Cell cycle organisation > organellar DNA replication > single-stranded DNA (ssDNA) maintenance (7); Cell cycle organisation > organellar DNA replication > RNA primer removal (2); Cell cycle organisation > organellar DNA replication > DNA recombination (6); Cell cycle organisation > organellar DNA replication > genome stability maintenance (10)
